UMP biosynthesis via salvage pathway in Octadecabacter antarcticus 307

Class: Pyrimidine metabolism. Proteins placed by automatic annotation (unreviewed entries).

Sub-pathway: UMP from uracil
Step 1 of 1: uracil phosphoribosyltransferase (EC 2.4.2.9). Genes: upp (OAN307_c37030, M9RBM1)
  UMP + diphosphate = 5-phospho-alpha-D-ribose 1-diphosphate + uracil [RHEA:13017]
